Peptidyl-diphthamide biosynthesis in Haloarcula pellucida

Class: Protein modification. Proteins placed by automatic annotation (unreviewed entries).

Member: diphthine synthase (EC 2.1.1.98). Genes: dphB (GCM10009030_24710, A0A830GMT8)
  2-[(3S)-amino-3-carboxypropyl]-L-histidyl-[translation elongation factor 2] + 3 S-adenosyl-L-methionine = diphthine-[translation elongation factor 2] + 3 S-adenosyl-L-homocysteine + 3 H(+) [RHEA:36415]
Member: 2-(3-amino-3-carboxypropyl)histidine synthase (EC 2.5.1.108). Genes: GCM10009030_07450 (A0A830GH54)
  L-histidyl-[translation elongation factor 2] + S-adenosyl-L-methionine = 2-[(3S)-amino-3-carboxypropyl]-L-histidyl-[translation elongation factor 2] + S-methyl-5'-thioadenosine + H(+) [RHEA:36783]
